S-adenosylmethioninamine biosynthesis in Anoxybacillus kestanbolensis

Class: Amine and polyamine biosynthesis. Proteins placed by automatic annotation (unreviewed entries).

Sub-pathway: S-adenosylmethioninamine from S-adenosyl-L-methionine
Step 1 of 1: adenosylmethionine decarboxylase (EC 4.1.1.50). Genes: speH (BO219_09225, A0A1V3FLW0), speD (BO219_04480, A0A1V3FSG4)
  S-adenosyl-L-methionine + H(+) = S-adenosyl 3-(methylsulfanyl)propylamine + CO2 [RHEA:15981]
